One subsystem of Photobacterium_phosphoreum_S17_bc13__testmultiplegenomes.RAST.fbamodel (TheMEMOLab/SalmonMicrobialGenomeAtlas_SMGA), a genome-scale metabolic model of Photobacterium phosphoreum: 24 reactions and 20 genes.
The model file names no subsystems; reactions are grouped by the subsystem or pathway that their identifiers have in BiGG, VMH, KEGG or MetaCyc, so a group may be only a fragment of its pathway.

reaction | equation | compartment | EC | gene rule | PMID
Uroporphyrinogen I carboxy-lyase | 4 H+ + UroporphyrinogenI => 4 CO2 + CoproporphyrinogenI | cytosol_0 | 4.1.1.37 | Photobacterium_phosphoreum_S17_bc13__testmultiplegenomes.RAST.CDS.2187 | -
ATP:cob(I)yrinic acid-a,c-diamide Cobeta-adenosyltransferase | ATP + H+ + Cob(I)yrinate diamide => Triphosphate + Adenosyl cobyrinate diamide | cytosol_0 | 2.5.1.17 | Photobacterium_phosphoreum_S17_bc13__testmultiplegenomes.RAST.CDS.2026 or Photobacterium_phosphoreum_S17_bc13__testmultiplegenomes.RAST.CDS.1054 | -
adenosylcobyric acid synthase (glutamine-hydrolysing) | 4 H2O + 4 ATP + 4 L-Glutamine + Adenosyl cobyrinate diamide => 4 ADP + 4 Phosphate + 4 L-Glutamate + 4 H+ + Adenosylcobyric acid | cytosol_0 | 6.3.5.10 | Photobacterium_phosphoreum_S17_bc13__testmultiplegenomes.RAST.CDS.3625 | -
adenosylcobyric acid:(R)-1-aminopropan-2-yl phosphate ligase | ATP + (R)-1-Aminopropan-2-yl phosphate + Adenosylcobyric acid => ADP + Phosphate + H+ + Adenosyl cobinamide phosphate | cytosol_0 | 6.3.1.10 | Photobacterium_phosphoreum_S17_bc13__testmultiplegenomes.RAST.CDS.2474 or Photobacterium_phosphoreum_S17_bc13__testmultiplegenomes.RAST.CDS.2473 | -
Adenosyl cobinamide phosphate guanyltransferase | GTP + Adenosyl cobinamide phosphate => PPi + Adenosylcobinamide-GDP + H+ | cytosol_0 | 2.7.7.62 | unknown gene | -
Adenosylcobalamin 5'-phosphate synthase | Adenosylcobinamide-GDP + alpha-Ribazole => H+ + GMP + Calomide | cytosol_0 | 2.7.8.26 | unknown gene | -
adenosylcobyric acid:(R)-1-aminopropan-2-ol ligase (ADP-forming) | ATP + 1-Aminopropan-2-ol + Adenosylcobyric acid => ADP + Phosphate + H+ + Adenosyl cobinamide | cytosol_0 | 6.3.1.10 | Photobacterium_phosphoreum_S17_bc13__testmultiplegenomes.RAST.CDS.2474 or Photobacterium_phosphoreum_S17_bc13__testmultiplegenomes.RAST.CDS.2473 | -
Adenosyl cobinamide kinase | ATP + Adenosyl cobinamide => ADP + H+ + Adenosyl cobinamide phosphate | cytosol_0 | 2.7.1.156 | Photobacterium_phosphoreum_S17_bc13__testmultiplegenomes.RAST.CDS.50 | -
rxn04413 | GTP + Adenosyl cobinamide => GDP + H+ + Adenosyl cobinamide phosphate | cytosol_0 | 2.7.1.156 | Photobacterium_phosphoreum_S17_bc13__testmultiplegenomes.RAST.CDS.50 | -
5 aminolevulinate hydro lyase adding 5 aminolevulinate and cyclizing porphobilinogen forming | 2 5-Aminolevulinate => 2 H2O + H+ + Porphobilinogen | cytosol_0 | 4.2.1.24 | Photobacterium_phosphoreum_S17_bc13__testmultiplegenomes.RAST.CDS.4254 or Photobacterium_phosphoreum_S17_bc13__testmultiplegenomes.RAST.CDS.2098 or Photobacterium_phosphoreum_S17_bc13__testmultiplegenomes.RAST.CDS.4259 | -
porphobilinogen 4 2 carboxyethyl 3 carboxymethylpyrrol 2 ylmethyltransferase hydrolysing | H2O + 4 Porphobilinogen => 4 NH3 + Hydroxymethylbilane | cytosol_0 | 2.5.1.61, 4.3.1.8 | Photobacterium_phosphoreum_S17_bc13__testmultiplegenomes.RAST.CDS.2106 | -
Hydroxymethylbilane hydro-lyase(cyclizing) | Hydroxymethylbilane <=> H2O + UroporphyrinogenIII | cytosol_0 | 4.2.1.75 | Photobacterium_phosphoreum_S17_bc13__testmultiplegenomes.RAST.CDS.2105 | -
Uroporphyrinogen-III carboxy-lyase | 4 H+ + UroporphyrinogenIII => 4 CO2 + CoproporphyrinogenIII | cytosol_0 | 4.1.1.37 | Photobacterium_phosphoreum_S17_bc13__testmultiplegenomes.RAST.CDS.2187 | -
coproporphyrinogen III S adenosyl L methionine oxidoreductasedecarboxylating | 2 S-Adenosyl-L-methionine + CoproporphyrinogenIII => 2 CO2 + 2 L-Methionine + ProtoporphyrinogenIX + 2 5'-Deoxyadenosine | cytosol_0 | 1.3.98.3, 1.3.99.22 | Photobacterium_phosphoreum_S17_bc13__testmultiplegenomes.RAST.CDS.2133 | -
Coproporphyrinogen:oxygen oxidoreductase(decarboxylating) | O2 + 2 H+ + CoproporphyrinogenIII => 2 H2O + 2 CO2 + ProtoporphyrinogenIX | cytosol_0 | 1.3.3.3 | Photobacterium_phosphoreum_S17_bc13__testmultiplegenomes.RAST.CDS.2075 | -
S-Adenosyl-L-methionine:uroporphyrin-III C-methyltransferase | NAD + Precorrin 2 <=> NADH + 2 H+ + Sirohydrochlorin | cytosol_0 | 1.3.1.76 | Photobacterium_phosphoreum_S17_bc13__testmultiplegenomes.RAST.CDS.2330 or Photobacterium_phosphoreum_S17_bc13__testmultiplegenomes.RAST.CDS.3794 | -
S-Adenosyl-L-methionine:uroporphyrin-III C-methyltransferase | 2 H+ + Siroheme <=> Sirohydrochlorin + Fe2+ | cytosol_0 | 4.99.1.4 | Photobacterium_phosphoreum_S17_bc13__testmultiplegenomes.RAST.CDS.2330 or Photobacterium_phosphoreum_S17_bc13__testmultiplegenomes.RAST.CDS.3794 | -
protoheme ferro lyase protoporphyrin forming | Protoporphyrin + Fe2+ <=> Heme + 2 H+ | cytosol_0 | 4.99.1.1 | Photobacterium_phosphoreum_S17_bc13__testmultiplegenomes.RAST.CDS.2895 | -
protoheme IX farnesyltransferase | H2O + Heme + Farnesyldiphosphate => PPi + H+ + hemeO | cytosol_0 | 2.5.1.- | Photobacterium_phosphoreum_S17_bc13__testmultiplegenomes.RAST.CDS.4015 or Photobacterium_phosphoreum_S17_bc13__testmultiplegenomes.RAST.CDS.1908 | -
(S)-4-Amino-5-oxopentanoate 4,5-aminomutase | 5-Aminolevulinate <=> L-Glutamate1-semialdehyde | cytosol_0 | 5.4.3.8 | Photobacterium_phosphoreum_S17_bc13__testmultiplegenomes.RAST.CDS.2466 | -
ATP:cobinamide Cobeta-adenosyltransferase | ATP + H+ + Cobinamide => Triphosphate + Adenosyl cobinamide | cytosol_0 | 2.5.1.17 | Photobacterium_phosphoreum_S17_bc13__testmultiplegenomes.RAST.CDS.2026 or Photobacterium_phosphoreum_S17_bc13__testmultiplegenomes.RAST.CDS.1054 | -
ATP:cob(I)alamin Co-beta-adenosyltransferase | ATP + Cbl => Calomide + Triphosphate | cytosol_0 | 2.5.1.17 | Photobacterium_phosphoreum_S17_bc13__testmultiplegenomes.RAST.CDS.2026 or Photobacterium_phosphoreum_S17_bc13__testmultiplegenomes.RAST.CDS.1054 | -
Nicotinate nucleotide dimethylbenzimidazole phospho D ribosyltransferase | Nicotinate ribonucleotide + Dimethylbenzimidazole => alpha-Ribazole 5'-phosphate + Niacin + H+ | cytosol_0 | 2.4.2.21 | unknown gene | -
alpha-ribazole 5-phosphate phosphatase | alpha-Ribazole 5'-phosphate + H2O => Phosphate + alpha-Ribazole | cytosol_0 | 3.1.3.73 | unknown gene | -

Subsystem: Porphyrin and chlorophyll metabolism